One subsystem of EMBL GEMs Dyadobacter tibetensis Y620 1, a genome-scale metabolic model of Dyadobacter tibetensis Y620 1: 103 reactions and 35 genes.
The model file names no subsystems; reactions are grouped by the subsystem or pathway that their identifiers have in BiGG, VMH, KEGG or MetaCyc, so a group may be only a fragment of its pathway.

reaction | equation | compartment | EC | gene rule | PMID
1,2 diacylglycerol transport via flipping (periplasm to cytoplasm, n-C18:1) | 1,2-Diacyl-sn-glycerol (dioctadec-11-enoyl, n-C18:1) [periplasm] => 1,2-Diacyl-sn-glycerol (dioctadec-11-enoyl, n-C18:1) [cytosol] | several | - | - | -
3OXOADPt LPAREN pp RPAREN | H+ [periplasm] + 3-Oxoadipate [periplasm] <=> H+ [cytosol] + 3-Oxoadipate [cytosol] | several | - | WP_025761753.1 | -
4 hydroxyphenylacetate transport in via proton symport periplasm | H+ [periplasm] + 4-Hydroxyphenylacetate [periplasm] => H+ [cytosol] + 4-Hydroxyphenylacetate [cytosol] | several | - | WP_025761210.1 | -
4-hydroxy-L-threonine transport | H+ [periplasm] + 4-Hydroxy-L-threonine [periplasm] <=> 4-Hydroxy-L-threonine [cytosol] + H+ [cytosol] | several | - | - | -
5-Dehydro-D-gluconate transport via proton symport, reversible (periplasm) | 5-Dehydro-D-gluconate [periplasm] + H+ [periplasm] <=> 5-Dehydro-D-gluconate [cytosol] + H+ [cytosol] | several | - | WP_025761626.1 | -
Acetate reversible transport via proton symport (periplasm) | Acetate [periplasm] + H+ [periplasm] <=> Acetate [cytosol] + H+ [cytosol] | several | - | WP_025762295.1 | -
Na+/Acetate symport (periplasm) | Acetate [periplasm] + Sodium [periplasm] <=> Acetate [cytosol] + Sodium [cytosol] | several | - | WP_025762637.1 or WP_044200321.1 | -
D-alanyl-D-alanine (DalaDala) transport via ABC system (periplasm) | ATP [cytosol] + H2O [cytosol] + D-Alanyl-D-alanine [periplasm] => ADP [cytosol] + D-Alanyl-D-alanine [cytosol] + H+ [cytosol] + Phosphate [cytosol] | several | - | - | -
Arsenite transporter via sodium antiport (periplasm) | Arsenite [cytosol] + Sodium [periplasm] => Sodium [cytosol] + Arsenite [periplasm] | several | - | WP_025761175.1 | -
Aspartate transport via proton symport (2 H) (periplasm) | L-Aspartate [periplasm] + 2 H+ [periplasm] => L-Aspartate [cytosol] + 2 H+ [cytosol] | several | - | WP_025762295.1 | -
L-aspartate transport in via proton symport (periplasm) | L-Aspartate [periplasm] + H+ [periplasm] => L-Aspartate [cytosol] + H+ [cytosol] | several | - | WP_025762295.1 | -
Benzoate transport in via proton symport (periplasm) | H+ [periplasm] + Benzoate [periplasm] => H+ [cytosol] + Benzoate [cytosol] | several | - | WP_025762295.1 | -
Choline transport via proton symport (periplasm) | Choline [periplasm] + H+ [periplasm] => Choline [cytosol] + H+ [cytosol] | several | - | WP_025764584.1 | -
CO2 transporter via diffusion (periplasm) | CO2 [periplasm] <=> CO2 [cytosol] | several | - | none (spontaneous) | -
L-carnitine transport via ABC system (periplasm) | ATP [cytosol] + H2O [cytosol] + L-Carnitine [periplasm] => ADP [cytosol] + L-Carnitine [cytosol] + H+ [cytosol] + Phosphate [cytosol] | several | - | - | -
L-carnitine outward transport (H+ antiport) | L-Carnitine [periplasm] + H+ [periplasm] <=> L-Carnitine [cytosol] + H+ [cytosol] | several | - | WP_025761753.1 | -
D-carnitine transport via ABC system (periplasm) | ATP [cytosol] + H2O [cytosol] + D-Carnitine [periplasm] => ADP [cytosol] + D-Carnitine [cytosol] + H+ [cytosol] + Phosphate [cytosol] | several | - | - | -
D-carnitine outward transport (H+ antiport) | D-Carnitine [periplasm] + H+ [periplasm] <=> D-Carnitine [cytosol] + H+ [cytosol] | several | - | WP_025761753.1 | -
D-arabinose transport via proton antiport (periplasm) | H+ [periplasm] + D Arabinose [cytosol] => H+ [cytosol] + D Arabinose [periplasm] | several | - | WP_025761840.1 or WP_025764738.1 | -
Deoxy D ribose transport via proton symport periplasm | H+ [periplasm] + Deoxyribose [periplasm] <=> H+ [cytosol] + Deoxyribose [cytosol] | several | - | WP_025764608.1 | -
Ethanol reversible transport via diffusion (periplasm) | Ethanol [periplasm] <=> Ethanol [cytosol] | several | - | none (spontaneous) | -
Fatty-acid--CoA ligase (isobutanoate transport via vectoral Co-A coupling) | ATP [cytosol] + CoA [cytosol] + H+ [periplasm] + Isobutyrate [periplasm] => AMP [cytosol] + H+ [cytosol] + Diphosphate [cytosol] + Isobutyryl-CoA [cytosol] | several | - | - | -
Fatty-acid--CoA ligase (butanoate transport via vectoral Co-A coupling) | ATP [cytosol] + CoA [cytosol] + Butyrate (n-C4:0) [periplasm] + H+ [periplasm] => AMP [cytosol] + Butanoyl-CoA [cytosol] + H+ [cytosol] + Diphosphate [cytosol] | several | - | - | -
Iron (II) transport via ABC system (GTP) (periplasm) | GTP [cytosol] + H2O [cytosol] + Fe2+ [periplasm] => Fe2+ [cytosol] + GDP [cytosol] + H+ [cytosol] + Phosphate [cytosol] | several | - | WP_044198927.1 | -
Iron (III) transport via ABC system (GTP) (periplasm) | GTP [cytosol] + H2O [cytosol] + Fe3+ [periplasm] => Fe3+ [cytosol] + GDP [cytosol] + H+ [cytosol] + Phosphate [cytosol] | several | - | WP_044198927.1 | -
L-fucose transport via proton symport (periplasm) | L-Fucose [periplasm] + H+ [periplasm] <=> L-Fucose [cytosol] + H+ [cytosol] | several | - | WP_044198225.1 | -
Fumarate transport via proton symport (2 H) (periplasm) | Fumarate [periplasm] + 2 H+ [periplasm] => Fumarate [cytosol] + 2 H+ [cytosol] | several | - | WP_025762295.1 | -
Sn-glycerol-3-phosphoethanolamine transport via ABC system (periplasm) | ATP [cytosol] + H2O [cytosol] + Sn-Glycero-3-phosphoethanolamine [periplasm] => ADP [cytosol] + Sn-Glycero-3-phosphoethanolamine [cytosol] + H+ [cytosol] + Phosphate [cytosol] | several | - | - | -
Sn-glycerol-3-phosphoglycerol transport via ABC system (periplasm) | ATP [cytosol] + H2O [cytosol] + Glycerophosphoglycerol [periplasm] => ADP [cytosol] + Glycerophosphoglycerol [cytosol] + H+ [cytosol] + Phosphate [cytosol] | several | - | - | -
L-galactonate transport via proton symport (periplasm) | L-Galactonate [periplasm] + H+ [periplasm] => L-Galactonate [cytosol] + H+ [cytosol] | several | - | WP_025761210.1 | -
D-galacturonate transport via proton symport, reversible (periplasm) | D-Galacturonate [periplasm] + H+ [periplasm] <=> D-Galacturonate [cytosol] + H+ [cytosol] | several | - | WP_025762043.1 or WP_025762624.1 | -
D-gluconate transport via proton symport, reversible (periplasm) | D-Gluconate [periplasm] + H+ [periplasm] <=> D-Gluconate [cytosol] + H+ [cytosol] | several | - | WP_025761626.1 or WP_025763888.1 | -
D-glucuronate transport via proton symport, reversible (periplasm) | D-Glucuronate [periplasm] + H+ [periplasm] <=> D-Glucuronate [cytosol] + H+ [cytosol] | several | - | WP_025762043.1 or WP_025762624.1 | -
L-glutamate transport via proton symport, reversible (periplasm) | L-Glutamate [periplasm] + H+ [periplasm] <=> L-Glutamate [cytosol] + H+ [cytosol] | several | - | WP_025762295.1 | -
Glycine betaine transport via proton symport (periplasm) | Glycine betaine [periplasm] + H+ [periplasm] => Glycine betaine [cytosol] + H+ [cytosol] | several | - | WP_025761753.1 | -
Glycolate transport via sodium symport (periplasm) | Glycolate [periplasm] + Sodium [periplasm] => Glycolate [cytosol] + Sodium [cytosol] | several | - | WP_025762637.1 or WP_044200321.1 | -
Glycerol transport via channel (periplasm) | Glycerol [cytosol] <=> Glycerol [periplasm] | several | - | none (spontaneous) | -
Guanine transport via diffusion (periplasm) | Guanine [periplasm] <=> Guanine [cytosol] | several | - | - | -
H2O transport via diffusion (periplasm) | H2O [periplasm] <=> H2O [cytosol] | several | - | WP_025765123.1 (can also be spontaneous) | -
Hydrogen transport diffusion (periplasm) | H2 [periplasm] <=> H2 [cytosol] | several | - | none (spontaneous) | -
Hypoxanthine transport (periplasm) | Hypoxanthine [periplasm] <=> Hypoxanthine [cytosol] | several | - | - | -
L-idonate transport via proton symport, reversible (periplasm) | H+ [periplasm] + L-Idonate [periplasm] <=> H+ [cytosol] + L-Idonate [cytosol] | several | 3.6.3 | WP_025761626.1 | -
L-isoleucine reversible transport via proton symport (periplasm) | H+ [periplasm] + L-Isoleucine [periplasm] <=> H+ [cytosol] + L-Isoleucine [cytosol] | several | - | - | -
Na+/myo-inositol symporter (periplasm) | Myo-Inositol [periplasm] + Sodium [periplasm] => Myo-Inositol [cytosol] + Sodium [cytosol] | several | - | WP_025763265.1 | -
KDO(2)-lipid IV A transport via ABC system (periplasm) | ATP [cytosol] + H2O [cytosol] + KDO(2)-lipid IV(A) [cytosol] => ADP [cytosol] + H+ [cytosol] + Phosphate [cytosol] + KDO(2)-lipid IV(A) [periplasm] | several | - | WP_025761465.1 or WP_025763126.1 or WP_025763773.1 | -
L-leucine reversible transport via proton symport (periplasm) | H+ [periplasm] + L-Leucine [periplasm] <=> H+ [cytosol] + L-Leucine [cytosol] | several | - | - | -
L-Lyxose transport via proton symport (periplasm) | H+ [periplasm] + L-Lyxose [periplasm] => H+ [cytosol] + L-Lyxose [cytosol] | several | - | WP_025761202.1 or WP_025763157.1 | -
D-Malate transport via proton symport (2 H) (periplasm) | 2 H+ [periplasm] + D-Malate [periplasm] => 2 H+ [cytosol] + D-Malate [cytosol] | several | - | WP_025762295.1 | -
Malate transport via proton symport (2 H) (periplasm) | 2 H+ [periplasm] + L-Malate [periplasm] => 2 H+ [cytosol] + L-Malate [cytosol] | several | - | WP_025762295.1 | -
Methanol reversible transport via diffusion (periplasm) | Methanol [periplasm] <=> Methanol [cytosol] | several | - | none (spontaneous) | -
Ammonium transport out via K+ antiport (periplasm) | Potassium [cytosol] + Ammonium [periplasm] => Ammonium [cytosol] + Potassium [periplasm] | several | - | WP_025761693.1 | -
Nitrate transport in via proton symport (periplasm) | H+ [periplasm] + Nitrate [periplasm] => H+ [cytosol] + Nitrate [cytosol] | several | - | WP_025762624.1 | -
Oxaloacetate transport via proton symport 2 H  periplasm | 2 H+ [periplasm] + Oxaloacetate [periplasm] => 2 H+ [cytosol] + Oxaloacetate [cytosol] | several | - | WP_025762295.1 | -
Orotate transport via proton symport (2 H) (periplasm) | 2 H+ [periplasm] + Orotate [periplasm] => 2 H+ [cytosol] + Orotate [cytosol] | several | - | WP_025762295.1 | -
Oxalate:Formate antiporter (periplasm) | Formate [cytosol] + Oxalate [periplasm] <=> Oxalate [cytosol] + Formate [periplasm] | several | - | - | -
Phosphatidate transport via ABC system (n-C12:0, periplasm) | ATP [cytosol] + H2O [cytosol] + 1,2-didodecanoyl-sn-glycerol 3-phosphate [cytosol] => ADP [cytosol] + H+ [cytosol] + Phosphate [cytosol] + 1,2-didodecanoyl-sn-glycerol 3-phosphate [periplasm] | several | - | WP_025761465.1 or WP_025763126.1 or WP_025763773.1 | -
Phosphatidate transport via ABC system (n-C14:0, periplasm) | ATP [cytosol] + H2O [cytosol] + 1,2-ditetradecanoyl-sn-glycerol 3-phosphate [cytosol] => ADP [cytosol] + H+ [cytosol] + Phosphate [cytosol] + 1,2-ditetradecanoyl-sn-glycerol 3-phosphate [periplasm] | several | - | WP_025761465.1 or WP_025763126.1 or WP_025763773.1 | -
Phosphatidate transport via ABC system (n-C14:1, periplasm) | ATP [cytosol] + H2O [cytosol] + 1,2-ditetradec-7-enoyl-sn-glycerol 3-phosphate [cytosol] => ADP [cytosol] + H+ [cytosol] + Phosphate [cytosol] + 1,2-ditetradec-7-enoyl-sn-glycerol 3-phosphate [periplasm] | several | - | WP_025761465.1 or WP_025763126.1 or WP_025763773.1 | -
Phosphatidate transport via ABC system (n-C16:0, periplasm) | ATP [cytosol] + H2O [cytosol] + 1,2-dihexadecanoyl-sn-glycerol 3-phosphate [cytosol] => ADP [cytosol] + H+ [cytosol] + Phosphate [cytosol] + 1,2-dihexadecanoyl-sn-glycerol 3-phosphate [periplasm] | several | - | WP_025761465.1 or WP_025763126.1 or WP_025763773.1 | -
Phosphatidate transport via ABC system (n-C16:1, periplasm) | ATP [cytosol] + H2O [cytosol] + 1,2-dihexadec-9-enoyl-sn-glycerol 3-phosphate [cytosol] => ADP [cytosol] + H+ [cytosol] + Phosphate [cytosol] + 1,2-dihexadec-9-enoyl-sn-glycerol 3-phosphate [periplasm] | several | - | WP_025761465.1 or WP_025763126.1 or WP_025763773.1 | -
Phosphatidate transport via ABC system (n-C18:0, periplasm) | ATP [cytosol] + H2O [cytosol] + 1,2-dioctadecanoyl-sn-glycerol 3-phosphate [cytosol] => ADP [cytosol] + H+ [cytosol] + Phosphate [cytosol] + 1,2-dioctadecanoyl-sn-glycerol 3-phosphate [periplasm] | several | - | WP_025761465.1 or WP_025763126.1 or WP_025763773.1 | -
Phosphatidate transport via ABC system (n-C18:1, periplasm) | ATP [cytosol] + H2O [cytosol] + 1,2-dioctadec-11-enoyl-sn-glycerol 3-phosphate [cytosol] => ADP [cytosol] + H+ [cytosol] + Phosphate [cytosol] + 1,2-dioctadec-11-enoyl-sn-glycerol 3-phosphate [periplasm] | several | - | WP_025761465.1 or WP_025763126.1 or WP_025763773.1 | -
Phenylacetic acid transport via sodium symport MSF | Sodium [periplasm] + Phenylacetic acid [periplasm] <=> Sodium [cytosol] + Phenylacetic acid [cytosol] | several | - | - | -
Phosphatidylethanolamine transport via ABC system (n-C12:0, periplasm) | ATP [cytosol] + H2O [cytosol] + Phosphatidylethanolamine (didodecanoyl, n-C12:0) [cytosol] => ADP [cytosol] + H+ [cytosol] + Phosphate [cytosol] + Phosphatidylethanolamine (didodecanoyl, n-C12:0) [periplasm] | several | - | WP_025761465.1 or WP_025763126.1 or WP_025763773.1 or WP_025765047.1 | -
Phosphatidylethanolamine transport via ABC system (n-C14:0, periplasm) | ATP [cytosol] + H2O [cytosol] + Phosphatidylethanolamine (ditetradecanoyl, n-C14:0) [cytosol] => ADP [cytosol] + H+ [cytosol] + Phosphate [cytosol] + Phosphatidylethanolamine (ditetradecanoyl, n-C14:0) [periplasm] | several | - | WP_025761465.1 or WP_025763126.1 or WP_025763773.1 | -
Phosphatidylethanolamine transport via ABC system (n-C14:1, periplasm) | ATP [cytosol] + H2O [cytosol] + Phosphatidylethanolamine (ditetradec-7-enoyl, n-C14:1) [cytosol] => ADP [cytosol] + H+ [cytosol] + Phosphate [cytosol] + Phosphatidylethanolamine (ditetradec-7-enoyl, n-C14:1) [periplasm] | several | - | WP_025761465.1 or WP_025763126.1 or WP_025763773.1 | -
Phosphatidylethanolamine transport via ABC system (n-C16:0, periplasm) | ATP [cytosol] + H2O [cytosol] + Phosphatidylethanolamine (dihexadecanoyl, n-C16:0) [cytosol] => ADP [cytosol] + H+ [cytosol] + Phosphate [cytosol] + Phosphatidylethanolamine (dihexadecanoyl, n-C16:0) [periplasm] | several | - | WP_025761465.1 or WP_025763126.1 or WP_025763773.1 or WP_025765047.1 | -
Phosphatidylethanolamine transport via ABC system (n-C16:1, periplasm) | ATP [cytosol] + H2O [cytosol] + Phosphatidylethanolamine (dihexadec-9enoyl, n-C16:1) [cytosol] => ADP [cytosol] + H+ [cytosol] + Phosphate [cytosol] + Phosphatidylethanolamine (dihexadec-9enoyl, n-C16:1) [periplasm] | several | - | WP_025761465.1 or WP_025763126.1 or WP_025763773.1 or WP_025765047.1 | -
Phosphatidylethanolamine transport via ABC system (n-C18:0, periplasm) | ATP [cytosol] + H2O [cytosol] + Phosphatidylethanolamine (dioctadecanoyl, n-C18:0) [cytosol] => ADP [cytosol] + H+ [cytosol] + Phosphate [cytosol] + Phosphatidylethanolamine (dioctadecanoyl, n-C18:0) [periplasm] | several | - | WP_025761465.1 or WP_025763126.1 or WP_025763773.1 or WP_025765047.1 | -
Phosphatidylethanolamine transport via ABC system (n-C18:1, periplasm) | ATP [cytosol] + H2O [cytosol] + Phosphatidylethanolamine (dioctadec-11-enoyl, n-C18:1) [cytosol] => ADP [cytosol] + H+ [cytosol] + Phosphate [cytosol] + Phosphatidylethanolamine (dioctadec-11-enoyl, n-C18:1) [periplasm] | several | - | WP_025761465.1 or WP_025763126.1 or WP_025763773.1 or WP_025765047.1 | -
Phosphatidylglycerol transport via ABC system (n-C12:0, periplasm) | ATP [cytosol] + H2O [cytosol] + Phosphatidylglycerol (didodecanoyl, n-C12:0) [cytosol] => ADP [cytosol] + H+ [cytosol] + Phosphate [cytosol] + Phosphatidylglycerol (didodecanoyl, n-C12:0) [periplasm] | several | - | WP_025761465.1 or WP_025763126.1 or WP_025763773.1 | -
Phosphatidylglycerol transport via ABC system (n-C14:0, periplasm) | ATP [cytosol] + H2O [cytosol] + Phosphatidylglycerol (ditetradecanoyl, n-C14:0) [cytosol] => ADP [cytosol] + H+ [cytosol] + Phosphate [cytosol] + Phosphatidylglycerol (ditetradecanoyl, n-C14:0) [periplasm] | several | - | WP_025761465.1 or WP_025763126.1 or WP_025763773.1 | -
Phosphatidylglycerol transport via ABC system (n-C14:1, periplasm) | ATP [cytosol] + H2O [cytosol] + Phosphatidylglycerol (ditetradec-7-enoyl, n-C14:1) [cytosol] => ADP [cytosol] + H+ [cytosol] + Phosphate [cytosol] + Phosphatidylglycerol (ditetradec-7-enoyl, n-C14:1) [periplasm] | several | - | WP_025761465.1 or WP_025763126.1 or WP_025763773.1 | -
Phosphatidylglycerol transport via ABC system (n-C16:0, periplasm) | ATP [cytosol] + H2O [cytosol] + Phosphatidylglycerol (dihexadecanoyl, n-C16:0) [cytosol] => ADP [cytosol] + H+ [cytosol] + Phosphate [cytosol] + Phosphatidylglycerol (dihexadecanoyl, n-C16:0) [periplasm] | several | - | WP_025761465.1 or WP_025763126.1 or WP_025763773.1 | -
Phosphatidylglycerol transport via ABC system (n-C16:1, periplasm) | ATP [cytosol] + H2O [cytosol] + Phosphatidylglycerol (dihexadec-9-enoyl, n-C16:1) [cytosol] => ADP [cytosol] + H+ [cytosol] + Phosphate [cytosol] + Phosphatidylglycerol (dihexadec-9-enoyl, n-C16:1) [periplasm] | several | - | WP_025761465.1 or WP_025763126.1 or WP_025763773.1 | -
Phosphatidylglycerol transport via ABC system (n-C18:0, periplasm) | ATP [cytosol] + H2O [cytosol] + Phosphatidylglycerol (dioctadecanoyl, n-C18:0) [cytosol] => ADP [cytosol] + H+ [cytosol] + Phosphate [cytosol] + Phosphatidylglycerol (dioctadecanoyl, n-C18:0) [periplasm] | several | - | WP_025761465.1 or WP_025763126.1 or WP_025763773.1 | -
Phosphatidylglycerol transport via ABC system (n-C18:1, periplasm) | ATP [cytosol] + H2O [cytosol] + Phosphatidylglycerol (dioctadec-11-enoyl, n-C18:1) [cytosol] => ADP [cytosol] + H+ [cytosol] + Phosphate [cytosol] + Phosphatidylglycerol (dioctadec-11-enoyl, n-C18:1) [periplasm] | several | - | WP_025761465.1 or WP_025763126.1 or WP_025763773.1 | -
Phosphatidylglycerophosphate transport via ABC system (n-C16:1, periplasm) | ATP [cytosol] + H2O [cytosol] + Phosphatidylglycerophosphate (dihexadec-9-enoyl, n-C16:1) [cytosol] => ADP [cytosol] + H+ [cytosol] + Phosphate [cytosol] + Phosphatidylglycerophosphate (dihexadec-9-enoyl, n-C16:1) [periplasm] | several | - | WP_025761465.1 or WP_025763126.1 or WP_025763773.1 or WP_025765047.1 | -
Phosphate transport in via three Na+ symporter (periplasm) | 3 Sodium [periplasm] + Phosphate [periplasm] => 3 Sodium [cytosol] + Phosphate [cytosol] | several | - | WP_025763915.1 | -
Inorganic diphosphatase (one proton translocation) (periplasm) | H2O [cytosol] + Diphosphate [cytosol] => 2 Phosphate [cytosol] + H+ [periplasm] | several | 3.6.1.1 | WP_025762035.1 | -
Na+/Propionate symporter (periplasm) | Sodium [periplasm] + Propionate (n-C3:0) [periplasm] => Sodium [cytosol] + Propionate (n-C3:0) [cytosol] | several | - | - | -
L-proline reversible transport via proton symport (periplasm) | H+ [periplasm] + L-Proline [periplasm] <=> H+ [cytosol] + L-Proline [cytosol] | several | - | WP_025761753.1 | -
Putrescine transport via ABC system (periplasm) | ATP [cytosol] + H2O [cytosol] + Putrescine [periplasm] => ADP [cytosol] + H+ [cytosol] + Phosphate [cytosol] + Putrescine [cytosol] | several | 3.6.3.31 | WP_044200027.1 | -
Pyruvate reversible transport via proton symport (periplasm) | H+ [periplasm] + Pyruvate [periplasm] <=> H+ [cytosol] + Pyruvate [cytosol] | several | - | - | -
L-rhamnose transport via proton symport (periplasm) | H+ [periplasm] + L-Rhamnose [periplasm] => H+ [cytosol] + L-Rhamnose [cytosol] | several | - | WP_025761202.1 or WP_025763157.1 | -
Salmochelin S4 transport via ABC system periplasm | ATP [cytosol] + H2O [cytosol] + Salmochelin-S4 [cytosol] => ADP [cytosol] + H+ [cytosol] + Phosphate [cytosol] + Salmochelin-S4 [periplasm] | several | - | WP_025761596.1 | -
Succinate transport via proton symport (2 H) (periplasm) | 2 H+ [periplasm] + Succinate [periplasm] => 2 H+ [cytosol] + Succinate [cytosol] | several | - | WP_025762295.1 | -
Taurine transport via ABC system (periplasm) | ATP [cytosol] + H2O [cytosol] + Taurine [periplasm] => ADP [cytosol] + H+ [cytosol] + Phosphate [cytosol] + Taurine [cytosol] | several | 3.6.3.36 | - | -
Toluene transport via diffusion | Toluene [periplasm] <=> Toluene [cytosol] | several | - | - | -
Trehalose transport via PEP:Pyr PTS (periplasm) | Phosphoenolpyruvate [cytosol] + Trehalose [periplasm] => Pyruvate [cytosol] + Alpha,alpha'-Trehalose 6-phosphate [cytosol] | several | 2.7.1.69 | - | -
UHBZ1t LPAREN pp RPAREN | H+ [periplasm] + 4-Hydroxybenzoate [periplasm] <=> 4-Hydroxybenzoate [cytosol] + H+ [cytosol] | several | - | WP_025763779.1 | -
L-valine reversible transport via proton symport (periplasm) | H+ [periplasm] + L-Valine [periplasm] <=> H+ [cytosol] + L-Valine [cytosol] | several | - | - | -
D-xylose transport in via proton symport (periplasm) | H+ [periplasm] + D-Xylose [periplasm] => H+ [cytosol] + D-Xylose [cytosol] | several | - | WP_025762793.1 | -
L-arabinose transport via proton symport (periplasm) | L-Arabinose [periplasm] + H+ [periplasm] <=> L-Arabinose [cytosol] + H+ [cytosol] | several | - | - | -
L-arabinose transport via proton antiport (periplasm) | L-Arabinose [cytosol] + H+ [periplasm] => H+ [cytosol] + L-Arabinose [periplasm] | several | - | WP_025761840.1 | -
Arsenate reversible transport via symport (periplasm) | H+ [periplasm] + Arsenate [periplasm] <=> Arsenate [cytosol] + H+ [cytosol] | several | - | - | -
Arsenate transporter via sodium antiport (periplasm) | Arsenate [cytosol] + Sodium [periplasm] => Sodium [cytosol] + Arsenate [periplasm] | several | - | WP_025761175.1 | -
Indole transport via proton symport, irreversible (periplasm) | H+ [cytosol] + Indole [cytosol] => H+ [periplasm] + Indole [periplasm] | several | - | WP_025763525.1 or (WP_025763355.1 and WP_025763526.1) or (WP_025763525.1 and WP_025763526.1) or (WP_025762240.1 and WP_025763525.1 and WP_025763526.1) | -
Indole transport via proton symport, reversible (periplasm) | H+ [periplasm] + Indole [periplasm] <=> H+ [cytosol] + Indole [cytosol] | several | - | - | -
Lactose transport via proton aniport (periplasm) | Lactose [cytosol] + H+ [periplasm] => H+ [cytosol] + Lactose [periplasm] | several | - | WP_025761840.1 | -
Lactose transport via proton symport (periplasm) | H+ [periplasm] + Lactose [periplasm] <=> H+ [cytosol] + Lactose [cytosol] | several | - | - | -
Melibiose transport in via symport (periplasm) | H+ [periplasm] + Melibiose [periplasm] => H+ [cytosol] + Melibiose [cytosol] | several | - | - | -
Melibiose transport in via antiport (periplasm) | Melibiose [cytosol] + H+ [periplasm] => H+ [cytosol] + Melibiose [periplasm] | several | - | WP_025761840.1 | -

Genes: WP_025761753.1, WP_025761210.1, WP_025761626.1, WP_025762295.1, WP_025762637.1, WP_044200321.1, WP_025761840.1, WP_025761175.1, WP_025764584.1, WP_025764738.1, WP_025764608.1, WP_044198927.1, WP_044198225.1, WP_025762043.1, WP_025762624.1, WP_025763888.1, WP_025765123.1, WP_025763525.1, WP_025763355.1, WP_025763526.1, WP_025762240.1, WP_025763265.1, WP_025761465.1, WP_025763126.1, WP_025763773.1, WP_025761202.1, WP_025763157.1, WP_025761693.1, WP_025765047.1, WP_025763915.1, WP_025762035.1, WP_044200027.1, WP_025761596.1, WP_025763779.1, WP_025762793.1

Subsystem: Transport, Inner Membrane